# Lipid metabolism > glycerolipid biosynthesis > phosphatidylethanolamine > CDP-ethanolamine pathway > ethanolamine kinase

Organism: Triticum dicoccoides
Source: MapMan bin assignment (PLAZA 5.0)

Genes assigned to this bin (2):
- LOC119301599 (probable ethanolamine kinase)
- LOC119309484 (probable ethanolamine kinase)

Identifier: 5.2.4.1.2
Parent bin: Lipid metabolism > glycerolipid biosynthesis > phosphatidylethanolamine > CDP-ethanolamine pathway
